DTTP biosynthesis in Mucilaginibacter terrigena

Class: Pyrimidine metabolism. Proteins placed by automatic annotation (unreviewed entries).

Member: thymidylate synthase (EC 2.1.1.45). Genes: thyA (EWM62_10300, A0A4V1ZBQ0)
  dUMP + (6R)-5,10-methylene-5,6,7,8-tetrahydrofolate = 7,8-dihydrofolate + dTMP [RHEA:12104]
